Chorismate biosynthesis in Moesziomyces aphidis

Class: Metabolic intermediate biosynthesis. Proteins placed by automatic annotation (unreviewed entries).

Sub-pathway: chorismate from D-erythrose 4-phosphate and phosphoenolpyruvate
Step 6 of 7: 3-phosphoshikimate 1-carboxyvinyltransferase (EC 2.5.1.19); 3-dehydroquinate synthase (EC 4.2.3.4); 3-dehydroquinate dehydratase (EC 4.2.1.10); shikimate dehydrogenase (NADP(+)) (EC 1.1.1.25); shikimate kinase (EC 2.7.1.71). Genes: PaG_03874 (W3VJG0)
  3-phosphoshikimate + phosphoenolpyruvate = 5-O-(1-carboxyvinyl)-3-phosphoshikimate + phosphate [RHEA:21256]
  7-phospho-2-dehydro-3-deoxy-D-arabino-heptonate = 3-dehydroquinate + phosphate [RHEA:21968]
  3-dehydroquinate = 3-dehydroshikimate + H2O [RHEA:21096]
  shikimate + NADP(+) = 3-dehydroshikimate + NADPH + H(+) [RHEA:17737]
  shikimate + ATP = 3-phosphoshikimate + ADP + H(+) [RHEA:13121]
Step 7 of 7: chorismate synthase (EC 4.2.3.5). Genes: PaG_03059 (W3VNT8)
  5-O-(1-carboxyvinyl)-3-phosphoshikimate = chorismate + phosphate [RHEA:21020]
